Pantothenate and CoA biosynthesis in Saccharomyces cerevisiae S288C
Subsystem of PanModel (Yeast-Species-GEMs, pan), a genome-scale metabolic model of Saccharomyces cerevisiae S288C. It holds 23 reactions and 16 genes.

1. 2-aceto-2-hydroxybutanoate synthase (r_0016), EC 2.2.1.6
   2-oxobutanoate + H+ + pyruvate => (S)-2-acetyl-2-hydroxybutanoate + CO2  (mitochondrion)
   Genes: (ILV6 and ILV2) or ILV2

2. ketol-acid reductoisomerase (2-aceto-2-hydroxybutanoate) (r_0669), EC 1.1.1.86
   (S)-2-acetyl-2-hydroxybutanoate + H+ + NADPH => (2R,3R)-2,3-dihydroxy-3-methylpentanoate + NADP(+)  (mitochondrion)
   Genes: ILV5

3. dihydroxy-acid dehydratase (2,3-dihydroxy-3-methylpentanoate) (r_0353), EC 4.2.1.9
   (2R,3R)-2,3-dihydroxy-3-methylpentanoate => (S)-3-methyl-2-oxopentanoate + H2O  (mitochondrion)
   Genes: ILV3

4. isoleucine transaminase (r_0664), EC 2.6.1.42
   2-oxoglutarate + L-isoleucine <=> (S)-3-methyl-2-oxopentanoate + L-glutamate  (mitochondrion)
   Genes: BAT1

5. leucine transaminase (r_0700), EC 2.6.1.42
   2-oxoglutarate + L-leucine <=> 4-methyl-2-oxopentanoate + L-glutamate  (mitochondrion)
   Genes: BAT1

6. valine transaminase, mitochondiral (r_1088), EC 2.6.1.42
   2-oxoglutarate + L-valine <=> 3-methyl-2-oxobutanoate + L-glutamate  (mitochondrion)
   Genes: BAT1

7. 3-methyl-2-oxobutanoate hydroxymethyltransferase (r_0063), EC 2.1.2.11
   3-methyl-2-oxobutanoate + 5,10-methylenetetrahydrofolate + H2O => 2-dehydropantoate + THF  (mitochondrion)
   Genes: ECM31

8. 2-dehydropantoate 2-reductase (r_0019), EC 1.1.1.169
   2-dehydropantoate + H+ + NADPH => (R)-pantoate + NADP(+)  (cytoplasm)
   Genes: PAN5

9. pantothenate synthase (r_0843), EC 6.3.2.1
   (R)-pantoate + ATP + beta-alanine => (R)-pantothenate + AMP + diphosphate + H+  (cytoplasm)
   Genes: PRP22

10. pantothenate kinase (r_0842), EC 2.7.1.33
   (R)-pantothenate + ATP => (R)-4'-phosphopantothenic acid + ADP + H+  (cytoplasm)
   Genes: CAB1

11. phosphopantothenate-cysteine ligase (r_0905), EC 6.3.2.5
   (R)-4'-phosphopantothenic acid + CTP + L-cysteine => CMP + diphosphate + H+ + N-[(R)-4-phosphonopantothenoyl]-L-cysteine  (cytoplasm)
   Genes: CAB2

12. phosphopantothenoylcysteine decarboxylase (r_0906), EC 4.1.1.36
   H+ + N-[(R)-4-phosphonopantothenoyl]-L-cysteine => CO2 + pantetheine 4'-phosphate  (cytoplasm)
   Genes: (CAB3 and VHS3) or CAB3

13. pantetheine-phosphate adenylyltransferase (r_0841), EC 2.7.7.3
   ATP + H+ + pantetheine 4'-phosphate => 3'-dephospho-CoA + diphosphate  (cytoplasm)
   Genes: CAB4

14. 2-oxo-4-methyl-3-carboxypentanoate decarboxylation (r_0029), EC 2.6.1.42
   (2S)-2-isopropyl-3-oxosuccinate + H+ => 4-methyl-2-oxopentanoate + CO2  (cytoplasm)
   Genes: BAT1

15. leucine transaminase (r_0699), EC 2.6.1.42
   2-oxoglutarate + L-leucine <=> 4-methyl-2-oxopentanoate + L-glutamate  (cytoplasm)
   Genes: BAT1

16. isoleucine transaminase (r_0663), EC 2.6.1.42
   2-oxoglutarate + L-isoleucine <=> (S)-3-methyl-2-oxopentanoate + L-glutamate  (cytoplasm)
   Genes: BAT1

17. valine transaminase (r_1087), EC 2.6.1.42
   2-oxoglutarate + L-valine <=> 3-methyl-2-oxobutanoate + L-glutamate  (cytoplasm)
   Genes: BAT1

18. 2-oxo-4-methyl-3-carboxypentanoate decarboxylation (r_0030), EC 2.6.1.42
   (2S)-2-isopropyl-3-oxosuccinate + H+ => 4-methyl-2-oxopentanoate + CO2  (mitochondrion)
   Genes: BAT1

19. acetolactate synthase (r_0097), EC 2.2.1.6
   H+ + 2 pyruvate => 2-acetyllactic acid + CO2  (mitochondrion)
   Genes: (ILV6 and ILV2) or ILV2

20. acetohydroxy acid isomeroreductase (r_0096), EC 1.1.1.86
   2-acetyllactic acid + H+ + NADPH => (R)-2,3-dihydroxy-3-methylbutanoate + NADP(+)  (mitochondrion)
   Genes: ILV5

21. dihydroxy-acid dehydratase (2,3-dihydroxy-3-methylbutanoate) (r_0352), EC 4.2.1.9
   (R)-2,3-dihydroxy-3-methylbutanoate => 3-methyl-2-oxobutanoate + H2O  (mitochondrion)
   Genes: ILV3

22. dephospho-CoA kinase (r_0334), EC 2.7.1.24
   3'-dephospho-CoA + ATP => ADP + CoA + H+  (mitochondrion)
   Genes: CAB5

23. L-aminoadipate-semialdehyde dehydrogenase (NADPH) (r_0678), EC 1.2.1.31, 1.2.1.95, 2.7.8.7
   ATP + H+ + L-2-aminoadipate + NADPH => AMP + diphosphate + L-allysine + NADP(+)  (cytoplasm)
   Genes: LYS2 and LYS5